Protein ubiquitination in Hebeloma cylindrosporum

Class: Protein modification. Proteins placed by automatic annotation (unreviewed entries).

Other members. Genes: M413DRAFT_427751 (A0A0C2XE23), M413DRAFT_441916 (A0A0C2Y5X0), M413DRAFT_440785 (A0A0C2YBX5), M413DRAFT_409552 (A0A0C2YMQ6), M413DRAFT_25146 (A0A0C2YUM9), M413DRAFT_446273 (A0A0C3C7E9), M413DRAFT_441830 (A0A0C3C8K8), M413DRAFT_443980 (A0A0C3CG93), M413DRAFT_444113 (A0A0C3CGK6), M413DRAFT_440037 (A0A0C3CHU9), M413DRAFT_437904 (A0A0C3CJ54), M413DRAFT_438020 (A0A0C3CJG2), M413DRAFT_441968 (A0A0C3CNB2), M413DRAFT_440935 (A0A0C3CPT4)
